Molybdopterin biosynthesis in Zophobihabitans entericus IPMB12

Genome GCF_011745665.1 (Gammaproteobacteria); 12 of 12 orthologous groups present.

- ModA, ABC-type molybdate transport system, periplasmic component (COG0725): IPMB12_RS08670 (WP_166916871.1, 246 aa)
- ModB, ABC-type molybdate transport system, permease component (COG4149): IPMB12_RS08665 (WP_166916869.1, 229 aa)
- ModC, ABC-type molybdate transport system, ATPase component (COG4148): IPMB12_RS08660 (WP_166916867.1, 227 aa)
- MoaA, GTP 3',8-cyclase MoaA (COG2896; EC 4.1.99.22): IPMB12_RS03605 (WP_166917679.1, 323 aa)
  GTP + AH2 + S-adenosyl-L-methionine = (8S)-3',8-cyclo-7,8-dihydroguanosine 5'-triphosphate + 5'-deoxyadenosine + L-methionine + A + H(+)
- MoaC, Molybdenum cofactor biosynthesis enzyme MoaC (COG0315; EC 4.6.1.17): IPMB12_RS08845 (WP_166916920.1, 160 aa)
  (8S)-3',8-cyclo-7,8-dihydroguanosine 5'-triphosphate = cyclic pyranopterin phosphate + diphosphate
- MoaE, Molybdopterin synthase catalytic subunit MoaE (COG0314; EC 2.8.1.12): IPMB12_RS08855 (WP_166916924.1, 147 aa)
  2 [molybdopterin-synthase sulfur-carrier protein]-C-terminal-Gly-aminoethanethioate + cyclic pyranopterin phosphate + H2O = molybdopterin + 2 [molybdopterin-synthase sulfur-carrier protein]-C-terminal Gly-Gly + 2 H(+)
- MoaD, Molybdopterin synthase sulfur carrier subunit MoaD (COG1977; EC 2.8.1.12): IPMB12_RS08850 (WP_166916922.1, 81 aa)
  2 [molybdopterin-synthase sulfur-carrier protein]-C-terminal-Gly-aminoethanethioate + cyclic pyranopterin phosphate + H2O = molybdopterin + 2 [molybdopterin-synthase sulfur-carrier protein]-C-terminal Gly-Gly + 2 H(+)
- MobA, Molybdopterin-guanine dinucleotide biosynthesis protein A (COG0746; EC 2.7.7.77): IPMB12_RS01600 (WP_166914298.1, 192 aa)
  Mo-molybdopterin + GTP + H(+) = Mo-molybdopterin guanine dinucleotide + diphosphate
- MobB, Molybdopterin-guanine dinucleotide biosynthesis adapter protein (COG1763): IPMB12_RS01605 (WP_166914300.1, 161 aa)
- ThiF, Molybdopterin biosynthesis adenylyltransferase (COG0476; EC 2.7.7.80): IPMB12_RS05775 (WP_166915839.1, 249 aa)
  [molybdopterin-synthase sulfur-carrier protein]-C-terminal Gly-Gly + ATP + H(+) = [molybdopterin-synthase sulfur-carrier protein]-C-terminal Gly-Gly-AMP + diphosphate
- MoeA, Molybdopterin Mo-transferase (COG0303; EC 2.10.1.1): IPMB12_RS09820 (WP_166917248.1, 409 aa)
  adenylyl-molybdopterin + molybdate = Mo-molybdopterin + AMP + H(+)
- MoaB, Molybdopterin adenylyltransferase MoaB/MogA (COG0521; EC 2.7.7.75): IPMB12_RS11845 (WP_166917614.1, 193 aa)
  molybdopterin + ATP + H(+) = adenylyl-molybdopterin + diphosphate
